Organism: Eutrema salsugineum
Source: PlantRegMap
Method: promoter scan with the factor's binding motif, no further support

Genes with the motif in their promoter (1228):
Thhalv10000009m.g, Thhalv10000037m.g, Thhalv10000051m.g, Thhalv10000057m.g, Thhalv10000074m.g, Thhalv10000075m.g, Thhalv10000086m.g, Thhalv10000090m.g, Thhalv10000137m.g, Thhalv10000139m.g, Thhalv10000146m.g, Thhalv10000176m.g, Thhalv10000184m.g, Thhalv10000186m.g, Thhalv10000202m.g, Thhalv10000203m.g, Thhalv10000222m.g, Thhalv10000257m.g, Thhalv10000258m.g, Thhalv10000283m.g, Thhalv10000330m.g, Thhalv10000352m.g, Thhalv10000361m.g, Thhalv10000369m.g, Thhalv10000453m.g,
Thhalv10000462m.g, Thhalv10000534m.g, Thhalv10000538m.g, Thhalv10000548m.g, Thhalv10000557m.g, Thhalv10000558m.g, Thhalv10000568m.g, Thhalv10000673m.g, Thhalv10000678m.g, Thhalv10000680m.g, Thhalv10000685m.g, Thhalv10000696m.g, Thhalv10000728m.g, Thhalv10000730m.g, Thhalv10000748m.g, Thhalv10000765m.g, Thhalv10000793m.g, Thhalv10000816m.g, Thhalv10000828m.g, Thhalv10000836m.g, Thhalv10000844m.g, Thhalv10000853m.g, Thhalv10000920m.g, Thhalv10001003m.g, Thhalv10001044m.g,
Thhalv10001069m.g, Thhalv10001117m.g, Thhalv10001160m.g, Thhalv10001207m.g, Thhalv10001223m.g, Thhalv10001245m.g, Thhalv10001286m.g, Thhalv10001302m.g, Thhalv10001320m.g, Thhalv10001435m.g, Thhalv10001457m.g, Thhalv10001469m.g, Thhalv10001541m.g, Thhalv10001558m.g, Thhalv10001567m.g, Thhalv10001598m.g, Thhalv10001599m.g, Thhalv10001638m.g, Thhalv10001643m.g, Thhalv10001710m.g, Thhalv10001716m.g, Thhalv10001750m.g, Thhalv10001759m.g, Thhalv10001790m.g, Thhalv10001792m.g,
Thhalv10001802m.g, Thhalv10001819m.g, Thhalv10001822m.g, Thhalv10001825m.g, Thhalv10001838m.g, Thhalv10001842m.g, Thhalv10001847m.g, Thhalv10001848m.g, Thhalv10001876m.g, Thhalv10001897m.g, Thhalv10001917m.g, Thhalv10001936m.g, Thhalv10001946m.g, Thhalv10001970m.g, Thhalv10002009m.g, Thhalv10002012m.g, Thhalv10002018m.g, Thhalv10002020m.g, Thhalv10002053m.g, Thhalv10002060m.g, Thhalv10002095m.g, Thhalv10002173m.g, Thhalv10002197m.g, Thhalv10002203m.g, Thhalv10002232m.g,
Thhalv10002233m.g, Thhalv10002236m.g, Thhalv10002256m.g, Thhalv10002264m.g, Thhalv10002275m.g, Thhalv10002285m.g, Thhalv10002333m.g, Thhalv10002337m.g, Thhalv10002379m.g, Thhalv10002411m.g, Thhalv10002446m.g, Thhalv10002461m.g, Thhalv10002491m.g, Thhalv10002518m.g, Thhalv10002589m.g, Thhalv10002599m.g, Thhalv10002659m.g, Thhalv10002677m.g, Thhalv10002707m.g, Thhalv10002717m.g, Thhalv10002749m.g, Thhalv10002769m.g, Thhalv10002771m.g, Thhalv10002792m.g, Thhalv10002819m.g,
Thhalv10002826m.g, Thhalv10002828m.g, Thhalv10002839m.g, Thhalv10002847m.g, Thhalv10002852m.g, Thhalv10002866m.g, Thhalv10002878m.g, Thhalv10002887m.g, Thhalv10002902m.g, Thhalv10002948m.g, Thhalv10002955m.g, Thhalv10002972m.g, Thhalv10003028m.g, Thhalv10003035m.g, Thhalv10003043m.g, Thhalv10003063m.g, Thhalv10003071m.g, Thhalv10003072m.g, Thhalv10003119m.g, Thhalv10003166m.g, Thhalv10003186m.g, Thhalv10003204m.g, Thhalv10003356m.g, Thhalv10003360m.g, Thhalv10003391m.g,
Thhalv10003403m.g, Thhalv10003428m.g, Thhalv10003431m.g, Thhalv10003490m.g, Thhalv10003495m.g, Thhalv10003517m.g, Thhalv10003575m.g, Thhalv10003608m.g, Thhalv10003612m.g, Thhalv10003670m.g, Thhalv10003797m.g, Thhalv10003823m.g, Thhalv10003843m.g, Thhalv10003866m.g, Thhalv10003883m.g, Thhalv10003913m.g, Thhalv10003958m.g, Thhalv10004002m.g, Thhalv10004025m.g, Thhalv10004064m.g, Thhalv10004078m.g, Thhalv10004130m.g, Thhalv10004164m.g, Thhalv10004173m.g, Thhalv10004209m.g,
Thhalv10004273m.g, Thhalv10004348m.g, Thhalv10004442m.g, Thhalv10004502m.g, Thhalv10004564m.g, Thhalv10004582m.g, Thhalv10004705m.g, Thhalv10004729m.g, Thhalv10004733m.g, Thhalv10004753m.g, Thhalv10004797m.g, Thhalv10004835m.g, Thhalv10004837m.g, Thhalv10004844m.g, Thhalv10004927m.g, Thhalv10004936m.g, Thhalv10004943m.g, Thhalv10004946m.g, Thhalv10004958m.g, Thhalv10004975m.g, Thhalv10004981m.g, Thhalv10004987m.g, Thhalv10004993m.g, Thhalv10005014m.g, Thhalv10005016m.g,
Thhalv10005022m.g, Thhalv10005026m.g, Thhalv10005035m.g, Thhalv10005037m.g, Thhalv10005071m.g, Thhalv10005075m.g, Thhalv10005108m.g, Thhalv10005170m.g, Thhalv10005235m.g, Thhalv10005246m.g, Thhalv10005252m.g, Thhalv10005268m.g, Thhalv10005289m.g, Thhalv10005293m.g, Thhalv10005307m.g, Thhalv10005317m.g, Thhalv10005330m.g, Thhalv10005348m.g, Thhalv10005358m.g, Thhalv10005362m.g, Thhalv10005364m.g, Thhalv10005368m.g, Thhalv10005403m.g, Thhalv10005405m.g, Thhalv10005436m.g,
Thhalv10005455m.g, Thhalv10005465m.g, Thhalv10005472m.g, Thhalv10005492m.g, Thhalv10005562m.g, Thhalv10005569m.g, Thhalv10005665m.g, Thhalv10005685m.g, Thhalv10005694m.g, Thhalv10005718m.g, Thhalv10005801m.g, Thhalv10005810m.g, Thhalv10005832m.g, Thhalv10005934m.g, Thhalv10005971m.g, Thhalv10005976m.g, Thhalv10005999m.g, Thhalv10006016m.g, Thhalv10006082m.g, Thhalv10006107m.g, Thhalv10006115m.g, Thhalv10006173m.g, Thhalv10006200m.g, Thhalv10006234m.g, Thhalv10006276m.g,
Thhalv10006291m.g, Thhalv10006294m.g, Thhalv10006311m.g, Thhalv10006315m.g, Thhalv10006319m.g, Thhalv10006323m.g, Thhalv10006362m.g, Thhalv10006381m.g, Thhalv10006389m.g, Thhalv10006472m.g, Thhalv10006474m.g, Thhalv10006479m.g, Thhalv10006480m.g, Thhalv10006492m.g, Thhalv10006501m.g, Thhalv10006504m.g, Thhalv10006509m.g, Thhalv10006519m.g, Thhalv10006523m.g, Thhalv10006559m.g, Thhalv10006599m.g, Thhalv10006606m.g, Thhalv10006630m.g, Thhalv10006636m.g, Thhalv10006677m.g,
Thhalv10006680m.g, Thhalv10006690m.g, Thhalv10006703m.g, Thhalv10006720m.g, Thhalv10006733m.g, Thhalv10006776m.g, Thhalv10006778m.g, Thhalv10006802m.g, Thhalv10006816m.g, Thhalv10006826m.g, Thhalv10006842m.g, Thhalv10006867m.g, Thhalv10006944m.g, Thhalv10006966m.g, Thhalv10006998m.g, Thhalv10007031m.g, Thhalv10007073m.g, Thhalv10007118m.g, Thhalv10007136m.g, Thhalv10007194m.g, Thhalv10007246m.g, Thhalv10007278m.g, Thhalv10007283m.g, Thhalv10007287m.g, Thhalv10007296m.g,
Thhalv10007298m.g, Thhalv10007356m.g, Thhalv10007361m.g, Thhalv10007409m.g, Thhalv10007427m.g, Thhalv10007451m.g, Thhalv10007501m.g, Thhalv10007504m.g, Thhalv10007516m.g, Thhalv10007520m.g, Thhalv10007530m.g, Thhalv10007542m.g, Thhalv10007545m.g, Thhalv10007568m.g, Thhalv10007586m.g, Thhalv10007602m.g, Thhalv10007619m.g, Thhalv10007648m.g, Thhalv10007651m.g, Thhalv10007706m.g, Thhalv10007712m.g, Thhalv10007728m.g, Thhalv10007732m.g, Thhalv10007840m.g, Thhalv10007899m.g,
Thhalv10007924m.g, Thhalv10007946m.g, Thhalv10007957m.g, Thhalv10007964m.g, Thhalv10007996m.g, Thhalv10008041m.g, Thhalv10008074m.g, Thhalv10008078m.g, Thhalv10008116m.g, Thhalv10008129m.g, Thhalv10008134m.g, Thhalv10008144m.g, Thhalv10008161m.g, Thhalv10008184m.g, Thhalv10008192m.g, Thhalv10008200m.g, Thhalv10008201m.g, Thhalv10008219m.g, Thhalv10008245m.g, Thhalv10008304m.g, Thhalv10008312m.g, Thhalv10008356m.g, Thhalv10008381m.g, Thhalv10008383m.g, Thhalv10008386m.g,
Thhalv10008387m.g, Thhalv10008393m.g, Thhalv10008398m.g, Thhalv10008404m.g, Thhalv10008406m.g, Thhalv10008536m.g, Thhalv10008556m.g, Thhalv10008580m.g, Thhalv10008595m.g, Thhalv10008658m.g, Thhalv10008684m.g, Thhalv10008721m.g, Thhalv10008752m.g, Thhalv10008810m.g, Thhalv10008828m.g, Thhalv10008830m.g, Thhalv10008838m.g, Thhalv10008888m.g, Thhalv10008929m.g, Thhalv10008990m.g, Thhalv10008997m.g, Thhalv10009025m.g, Thhalv10009035m.g, Thhalv10009046m.g, Thhalv10009070m.g,
Thhalv10009108m.g, Thhalv10009172m.g, Thhalv10009214m.g, Thhalv10009232m.g, Thhalv10009246m.g, Thhalv10009321m.g, Thhalv10009354m.g, Thhalv10009411m.g, Thhalv10009425m.g, Thhalv10009440m.g, Thhalv10009446m.g, Thhalv10009475m.g, Thhalv10009515m.g, Thhalv10009522m.g, Thhalv10009553m.g, Thhalv10009580m.g, Thhalv10009594m.g, Thhalv10009606m.g, Thhalv10009621m.g, Thhalv10009719m.g, Thhalv10009766m.g, Thhalv10009776m.g, Thhalv10009785m.g, Thhalv10009810m.g, Thhalv10009815m.g,
Thhalv10009897m.g, Thhalv10009903m.g, Thhalv10009912m.g, Thhalv10009924m.g, Thhalv10009927m.g, Thhalv10009943m.g, Thhalv10009947m.g, Thhalv10009964m.g, Thhalv10009968m.g, Thhalv10010060m.g, Thhalv10010075m.g, Thhalv10010099m.g, Thhalv10010104m.g, Thhalv10010169m.g, Thhalv10010178m.g, Thhalv10010185m.g, Thhalv10010260m.g, Thhalv10010264m.g, Thhalv10010268m.g, Thhalv10010281m.g, Thhalv10010295m.g, Thhalv10010353m.g, Thhalv10010354m.g, Thhalv10010385m.g, Thhalv10010397m.g,
Thhalv10010476m.g, Thhalv10010492m.g, Thhalv10010514m.g, Thhalv10010547m.g, Thhalv10010548m.g, Thhalv10010561m.g, Thhalv10010563m.g, Thhalv10010573m.g, Thhalv10010580m.g, Thhalv10010605m.g, Thhalv10010616m.g, Thhalv10010675m.g, Thhalv10010679m.g, Thhalv10010700m.g, Thhalv10010709m.g, Thhalv10010762m.g, Thhalv10010779m.g, Thhalv10010820m.g, Thhalv10010821m.g, Thhalv10010899m.g, Thhalv10010924m.g, Thhalv10010930m.g, Thhalv10010945m.g, Thhalv10010952m.g, Thhalv10010978m.g,
Thhalv10011028m.g, Thhalv10011035m.g, Thhalv10011064m.g, Thhalv10011083m.g, Thhalv10011143m.g, Thhalv10011252m.g, Thhalv10011254m.g, Thhalv10011267m.g, Thhalv10011307m.g, Thhalv10011323m.g, Thhalv10011343m.g, Thhalv10011376m.g, Thhalv10011432m.g, Thhalv10011468m.g, Thhalv10011478m.g, Thhalv10011481m.g, Thhalv10011490m.g, Thhalv10011495m.g, Thhalv10011513m.g, Thhalv10011564m.g, Thhalv10011580m.g, Thhalv10011590m.g, Thhalv10011645m.g, Thhalv10011682m.g, Thhalv10011692m.g,
Thhalv10011707m.g, Thhalv10011711m.g, Thhalv10011714m.g, Thhalv10011752m.g, Thhalv10011754m.g, Thhalv10011762m.g, Thhalv10011787m.g, Thhalv10011900m.g, Thhalv10011965m.g, Thhalv10011982m.g, Thhalv10011986m.g, Thhalv10011996m.g, Thhalv10012009m.g, Thhalv10012033m.g, Thhalv10012053m.g, Thhalv10012124m.g, Thhalv10012130m.g, Thhalv10012140m.g, Thhalv10012185m.g, Thhalv10012210m.g, Thhalv10012226m.g, Thhalv10012237m.g, Thhalv10012241m.g, Thhalv10012244m.g, Thhalv10012245m.g,
Thhalv10012255m.g, Thhalv10012270m.g, Thhalv10012277m.g, Thhalv10012339m.g, Thhalv10012347m.g, Thhalv10012358m.g, Thhalv10012365m.g, Thhalv10012368m.g, Thhalv10012374m.g, Thhalv10012378m.g, Thhalv10012392m.g, Thhalv10012394m.g, Thhalv10012395m.g, Thhalv10012400m.g, Thhalv10012402m.g, Thhalv10012406m.g, Thhalv10012507m.g, Thhalv10012520m.g, Thhalv10012568m.g, Thhalv10012625m.g, Thhalv10012642m.g, Thhalv10012649m.g, Thhalv10012651m.g, Thhalv10012709m.g, Thhalv10012752m.g,
Thhalv10012777m.g, Thhalv10012848m.g, Thhalv10012922m.g, Thhalv10012955m.g, Thhalv10012958m.g, Thhalv10012996m.g, Thhalv10013000m.g, Thhalv10013022m.g, Thhalv10013047m.g, Thhalv10013125m.g, Thhalv10013162m.g, Thhalv10013183m.g, Thhalv10013222m.g, Thhalv10013226m.g, Thhalv10013240m.g, Thhalv10013289m.g, Thhalv10013314m.g, Thhalv10013364m.g, Thhalv10013367m.g, Thhalv10013413m.g, Thhalv10013420m.g, Thhalv10013482m.g, Thhalv10013484m.g, Thhalv10013514m.g, Thhalv10013583m.g,
Thhalv10013681m.g, Thhalv10013710m.g, Thhalv10013747m.g, Thhalv10013751m.g, Thhalv10013761m.g, Thhalv10013776m.g, Thhalv10013809m.g, Thhalv10013819m.g, Thhalv10013823m.g, Thhalv10013871m.g, Thhalv10013903m.g, Thhalv10013921m.g, Thhalv10014005m.g, Thhalv10014038m.g, Thhalv10014041m.g, Thhalv10014073m.g, Thhalv10014093m.g, Thhalv10014140m.g, Thhalv10014149m.g, Thhalv10014154m.g, Thhalv10014276m.g, Thhalv10014289m.g, Thhalv10014336m.g, Thhalv10014337m.g, Thhalv10014351m.g,
Thhalv10014379m.g, Thhalv10014430m.g, Thhalv10014436m.g, Thhalv10014439m.g, Thhalv10014454m.g, Thhalv10014607m.g, Thhalv10014778m.g, Thhalv10014794m.g, Thhalv10014808m.g, Thhalv10014941m.g, Thhalv10014944m.g, Thhalv10014956m.g, Thhalv10014988m.g, Thhalv10014990m.g, Thhalv10015005m.g, Thhalv10015010m.g, Thhalv10015031m.g, Thhalv10015110m.g, Thhalv10015122m.g, Thhalv10015125m.g, Thhalv10015174m.g, Thhalv10015184m.g, Thhalv10015186m.g, Thhalv10015240m.g, Thhalv10015277m.g,
Thhalv10015286m.g, Thhalv10015345m.g, Thhalv10015367m.g, Thhalv10015376m.g, Thhalv10015385m.g, Thhalv10015391m.g, Thhalv10015409m.g, Thhalv10015443m.g, Thhalv10015444m.g, Thhalv10015473m.g, Thhalv10015483m.g, Thhalv10015488m.g, Thhalv10015490m.g, Thhalv10015497m.g, Thhalv10015515m.g, Thhalv10015518m.g, Thhalv10015533m.g, Thhalv10015599m.g, Thhalv10015608m.g, Thhalv10015630m.g, Thhalv10015632m.g, Thhalv10015654m.g, Thhalv10015680m.g, Thhalv10015698m.g, Thhalv10015712m.g,
Thhalv10015717m.g, Thhalv10015722m.g, Thhalv10015731m.g, Thhalv10015762m.g, Thhalv10015787m.g, Thhalv10015792m.g, Thhalv10015803m.g, Thhalv10015814m.g, Thhalv10015819m.g, Thhalv10015830m.g, Thhalv10015851m.g, Thhalv10015858m.g, Thhalv10015877m.g, Thhalv10015882m.g, Thhalv10015900m.g, Thhalv10015904m.g, Thhalv10015969m.g, Thhalv10016012m.g, Thhalv10016036m.g, Thhalv10016049m.g, Thhalv10016052m.g, Thhalv10016059m.g, Thhalv10016065m.g, Thhalv10016073m.g, Thhalv10016083m.g,
Thhalv10016112m.g, Thhalv10016160m.g, Thhalv10016174m.g, Thhalv10016181m.g, Thhalv10016238m.g, Thhalv10016239m.g, Thhalv10016260m.g, Thhalv10016331m.g, Thhalv10016366m.g, Thhalv10016393m.g, Thhalv10016463m.g, Thhalv10016472m.g, Thhalv10016478m.g, Thhalv10016538m.g, Thhalv10016543m.g, Thhalv10016551m.g, Thhalv10016553m.g, Thhalv10016624m.g, Thhalv10016782m.g, Thhalv10016819m.g, Thhalv10016884m.g, Thhalv10016967m.g, Thhalv10016992m.g, Thhalv10016998m.g, Thhalv10017011m.g,
Thhalv10017019m.g, Thhalv10017113m.g, Thhalv10017127m.g, Thhalv10017144m.g, Thhalv10017165m.g, Thhalv10017194m.g, Thhalv10017201m.g, Thhalv10017205m.g, Thhalv10017233m.g, Thhalv10017243m.g, Thhalv10017249m.g, Thhalv10017282m.g, Thhalv10017356m.g, Thhalv10017366m.g, Thhalv10017367m.g, Thhalv10017408m.g, Thhalv10017414m.g, Thhalv10017424m.g, Thhalv10017440m.g, Thhalv10017464m.g, Thhalv10017547m.g, Thhalv10017566m.g, Thhalv10017581m.g, Thhalv10017645m.g, Thhalv10017660m.g,
Thhalv10017661m.g, Thhalv10017677m.g, Thhalv10017689m.g, Thhalv10017726m.g, Thhalv10017741m.g, Thhalv10017743m.g, Thhalv10017750m.g, Thhalv10017757m.g, Thhalv10017837m.g, Thhalv10017842m.g, Thhalv10017848m.g, Thhalv10017887m.g, Thhalv10017896m.g, Thhalv10017924m.g, Thhalv10017943m.g, Thhalv10017945m.g, Thhalv10017976m.g, Thhalv10018010m.g, Thhalv10018013m.g, Thhalv10018033m.g, Thhalv10018034m.g, Thhalv10018050m.g, Thhalv10018064m.g, Thhalv10018075m.g, Thhalv10018091m.g,
Thhalv10018093m.g, Thhalv10018114m.g, Thhalv10018116m.g, Thhalv10018175m.g, Thhalv10018178m.g, Thhalv10018185m.g, Thhalv10018228m.g, Thhalv10018265m.g, Thhalv10018267m.g, Thhalv10018285m.g, Thhalv10018287m.g, Thhalv10018391m.g, Thhalv10018400m.g, Thhalv10018429m.g, Thhalv10018458m.g, Thhalv10018478m.g, Thhalv10018484m.g, Thhalv10018512m.g, Thhalv10018522m.g, Thhalv10018536m.g, Thhalv10018556m.g, Thhalv10018564m.g, Thhalv10018571m.g, Thhalv10018583m.g, Thhalv10018605m.g,
Thhalv10018628m.g, Thhalv10018649m.g, Thhalv10018650m.g, Thhalv10018658m.g, Thhalv10018708m.g, Thhalv10018709m.g, Thhalv10018711m.g, Thhalv10018712m.g, Thhalv10018718m.g, Thhalv10018745m.g, Thhalv10018790m.g, Thhalv10018796m.g, Thhalv10018850m.g, Thhalv10018922m.g, Thhalv10018942m.g, Thhalv10018985m.g, Thhalv10019026m.g, Thhalv10019031m.g, Thhalv10019085m.g, Thhalv10019092m.g, Thhalv10019117m.g, Thhalv10019120m.g, Thhalv10019127m.g, Thhalv10019155m.g, Thhalv10019233m.g,
Thhalv10019268m.g, Thhalv10019297m.g, Thhalv10019302m.g, Thhalv10019307m.g, Thhalv10019322m.g, Thhalv10019334m.g, Thhalv10019342m.g, Thhalv10019351m.g, Thhalv10019411m.g, Thhalv10019430m.g, Thhalv10019462m.g, Thhalv10019465m.g, Thhalv10019468m.g, Thhalv10019473m.g, Thhalv10019475m.g, Thhalv10019495m.g, Thhalv10019504m.g, Thhalv10019520m.g, Thhalv10019572m.g, Thhalv10019588m.g, Thhalv10019628m.g, Thhalv10019658m.g, Thhalv10019665m.g, Thhalv10019685m.g, Thhalv10019703m.g,
Thhalv10019718m.g, Thhalv10019732m.g, Thhalv10019757m.g, Thhalv10019782m.g, Thhalv10019798m.g, Thhalv10019809m.g, Thhalv10019818m.g, Thhalv10019824m.g, Thhalv10019828m.g, Thhalv10019855m.g, Thhalv10019861m.g, Thhalv10019896m.g, Thhalv10019931m.g, Thhalv10019935m.g, Thhalv10019994m.g, Thhalv10020103m.g, Thhalv10020114m.g, Thhalv10020134m.g, Thhalv10020167m.g, Thhalv10020189m.g, Thhalv10020198m.g, Thhalv10020200m.g, Thhalv10020240m.g, Thhalv10020261m.g, Thhalv10020273m.g,
Thhalv10020286m.g, Thhalv10020287m.g, Thhalv10020373m.g, Thhalv10020379m.g, Thhalv10020381m.g, Thhalv10020409m.g, Thhalv10020428m.g, Thhalv10020429m.g, Thhalv10020435m.g, Thhalv10020503m.g, Thhalv10020562m.g, Thhalv10020584m.g, Thhalv10020592m.g, Thhalv10020660m.g, Thhalv10020726m.g, Thhalv10020736m.g, Thhalv10020787m.g, Thhalv10020817m.g, Thhalv10020825m.g, Thhalv10020846m.g, Thhalv10020849m.g, Thhalv10020869m.g, Thhalv10020897m.g, Thhalv10020901m.g, Thhalv10020925m.g,
Thhalv10020963m.g, Thhalv10020993m.g, Thhalv10021033m.g, Thhalv10021050m.g, Thhalv10021064m.g, Thhalv10021129m.g, Thhalv10021206m.g, Thhalv10021240m.g, Thhalv10021266m.g, Thhalv10021272m.g, Thhalv10021274m.g, Thhalv10021309m.g, Thhalv10021359m.g, Thhalv10021373m.g, Thhalv10021377m.g, Thhalv10021454m.g, Thhalv10021479m.g, Thhalv10021481m.g, Thhalv10021534m.g, Thhalv10021543m.g, Thhalv10021565m.g, Thhalv10021596m.g, Thhalv10021602m.g, Thhalv10021610m.g, Thhalv10021622m.g,
Thhalv10021628m.g, Thhalv10021673m.g, Thhalv10021769m.g, Thhalv10021809m.g, Thhalv10021822m.g, Thhalv10021838m.g, Thhalv10021841m.g, Thhalv10021852m.g, Thhalv10021855m.g, Thhalv10021864m.g, Thhalv10021884m.g, Thhalv10021887m.g, Thhalv10021903m.g, Thhalv10021936m.g, Thhalv10021949m.g, Thhalv10021953m.g, Thhalv10021963m.g, Thhalv10021970m.g, Thhalv10021978m.g, Thhalv10021984m.g, Thhalv10022045m.g, Thhalv10022057m.g, Thhalv10022083m.g, Thhalv10022098m.g, Thhalv10022103m.g,
Thhalv10022117m.g, Thhalv10022127m.g, Thhalv10022137m.g, Thhalv10022150m.g, Thhalv10022151m.g, Thhalv10022163m.g, Thhalv10022165m.g, Thhalv10022174m.g, Thhalv10022181m.g, Thhalv10022201m.g, Thhalv10022223m.g, Thhalv10022245m.g, Thhalv10022297m.g, Thhalv10022304m.g, Thhalv10022308m.g, Thhalv10022314m.g, Thhalv10022316m.g, Thhalv10022370m.g, Thhalv10022396m.g, Thhalv10022408m.g, Thhalv10022421m.g, Thhalv10022428m.g, Thhalv10022453m.g, Thhalv10022461m.g, Thhalv10022525m.g,
Thhalv10022536m.g, Thhalv10022566m.g, Thhalv10022570m.g, Thhalv10022606m.g, Thhalv10022618m.g, Thhalv10022625m.g, Thhalv10022693m.g, Thhalv10022717m.g, Thhalv10022742m.g, Thhalv10022744m.g, Thhalv10022812m.g, Thhalv10022813m.g, Thhalv10022822m.g, Thhalv10022871m.g, Thhalv10022878m.g, Thhalv10022881m.g, Thhalv10022882m.g, Thhalv10022886m.g, Thhalv10022914m.g, Thhalv10022953m.g, Thhalv10022962m.g, Thhalv10022999m.g, Thhalv10023018m.g, Thhalv10023021m.g, Thhalv10023022m.g,
Thhalv10023055m.g, Thhalv10023076m.g, Thhalv10023084m.g, Thhalv10023098m.g, Thhalv10023149m.g, Thhalv10023199m.g, Thhalv10023246m.g, Thhalv10023249m.g, Thhalv10023250m.g, Thhalv10023261m.g, Thhalv10023293m.g, Thhalv10023299m.g, Thhalv10023416m.g, Thhalv10023419m.g, Thhalv10023482m.g, Thhalv10023493m.g, Thhalv10023497m.g, Thhalv10023507m.g, Thhalv10023529m.g, Thhalv10023538m.g, Thhalv10023584m.g, Thhalv10023590m.g, Thhalv10023619m.g, Thhalv10023628m.g, Thhalv10023629m.g,
Thhalv10023646m.g, Thhalv10023673m.g, Thhalv10023701m.g, Thhalv10023760m.g, Thhalv10023799m.g, Thhalv10023826m.g, Thhalv10023869m.g, Thhalv10023907m.g, Thhalv10023912m.g, Thhalv10023917m.g, Thhalv10023929m.g, Thhalv10023947m.g, Thhalv10023949m.g, Thhalv10023995m.g, Thhalv10024002m.g, Thhalv10024032m.g, Thhalv10024099m.g, Thhalv10024102m.g, Thhalv10024181m.g, Thhalv10024215m.g, Thhalv10024229m.g, Thhalv10024312m.g, Thhalv10024323m.g, Thhalv10024375m.g, Thhalv10024385m.g,
Thhalv10024397m.g, Thhalv10024401m.g, Thhalv10024450m.g, Thhalv10024456m.g, Thhalv10024457m.g, Thhalv10024481m.g, Thhalv10024490m.g, Thhalv10024523m.g, Thhalv10024539m.g, Thhalv10024589m.g, Thhalv10024594m.g, Thhalv10024605m.g, Thhalv10024713m.g, Thhalv10024715m.g, Thhalv10024754m.g, Thhalv10024758m.g, Thhalv10024803m.g, Thhalv10024869m.g, Thhalv10024898m.g, Thhalv10024961m.g, Thhalv10024985m.g, Thhalv10025006m.g, Thhalv10025026m.g, Thhalv10025060m.g, Thhalv10025075m.g,
Thhalv10025090m.g, Thhalv10025096m.g, Thhalv10025112m.g, Thhalv10025146m.g, Thhalv10025168m.g, Thhalv10025229m.g, Thhalv10025254m.g, Thhalv10025322m.g, Thhalv10025391m.g, Thhalv10025415m.g, Thhalv10025426m.g, Thhalv10025433m.g, Thhalv10025473m.g, Thhalv10025525m.g, Thhalv10025537m.g, Thhalv10025580m.g, Thhalv10025601m.g, Thhalv10025662m.g, Thhalv10025665m.g, Thhalv10025677m.g, Thhalv10025678m.g, Thhalv10025679m.g, Thhalv10025720m.g, Thhalv10025736m.g, Thhalv10025760m.g,
Thhalv10025774m.g, Thhalv10025778m.g, Thhalv10025849m.g, Thhalv10025909m.g, Thhalv10025944m.g, Thhalv10025996m.g, Thhalv10026036m.g, Thhalv10026037m.g, Thhalv10026059m.g, Thhalv10026114m.g, Thhalv10026158m.g, Thhalv10026165m.g, Thhalv10026167m.g, Thhalv10026170m.g, Thhalv10026175m.g, Thhalv10026295m.g, Thhalv10026305m.g, Thhalv10026361m.g, Thhalv10026407m.g, Thhalv10026440m.g, Thhalv10026503m.g, Thhalv10026511m.g, Thhalv10026547m.g, Thhalv10026557m.g, Thhalv10026573m.g,
Thhalv10026577m.g, Thhalv10026609m.g, Thhalv10026619m.g, Thhalv10026630m.g, Thhalv10026632m.g, Thhalv10026641m.g, Thhalv10026643m.g, Thhalv10026651m.g, Thhalv10026660m.g, Thhalv10026665m.g, Thhalv10026686m.g, Thhalv10026728m.g, Thhalv10026745m.g, Thhalv10026760m.g, Thhalv10026793m.g, Thhalv10026794m.g, Thhalv10026796m.g, Thhalv10026809m.g, Thhalv10026810m.g, Thhalv10026817m.g, Thhalv10026834m.g, Thhalv10026858m.g, Thhalv10026871m.g, Thhalv10026874m.g, Thhalv10026952m.g,
Thhalv10026955m.g, Thhalv10026995m.g, Thhalv10026999m.g, Thhalv10027007m.g, Thhalv10027031m.g, Thhalv10027061m.g, Thhalv10027071m.g, Thhalv10027075m.g, Thhalv10027076m.g, Thhalv10027092m.g, Thhalv10027096m.g, Thhalv10027115m.g, Thhalv10027122m.g, Thhalv10027213m.g, Thhalv10027247m.g, Thhalv10027250m.g, Thhalv10027255m.g, Thhalv10027265m.g, Thhalv10027267m.g, Thhalv10027315m.g, Thhalv10027323m.g, Thhalv10027338m.g, Thhalv10027339m.g, Thhalv10027358m.g, Thhalv10027375m.g,
Thhalv10027383m.g, Thhalv10027398m.g, Thhalv10027401m.g, Thhalv10027405m.g, Thhalv10027406m.g, Thhalv10027414m.g, Thhalv10027483m.g, Thhalv10027488m.g, Thhalv10027504m.g, Thhalv10027527m.g, Thhalv10027538m.g, Thhalv10027555m.g, Thhalv10027558m.g, Thhalv10027568m.g, Thhalv10027569m.g, Thhalv10027579m.g, Thhalv10027583m.g, Thhalv10027586m.g, Thhalv10027606m.g, Thhalv10027613m.g, Thhalv10027623m.g, Thhalv10027748m.g, Thhalv10027752m.g, Thhalv10027753m.g, Thhalv10027786m.g,
Thhalv10027814m.g, Thhalv10027834m.g, Thhalv10027844m.g, Thhalv10027869m.g, Thhalv10027870m.g, Thhalv10027879m.g, Thhalv10027951m.g, Thhalv10027958m.g, Thhalv10027965m.g, Thhalv10028007m.g, Thhalv10028014m.g, Thhalv10028042m.g, Thhalv10028061m.g, Thhalv10028089m.g, Thhalv10028111m.g, Thhalv10028133m.g, Thhalv10028160m.g, Thhalv10028208m.g, Thhalv10028219m.g, Thhalv10028301m.g, Thhalv10028316m.g, Thhalv10028328m.g, Thhalv10028347m.g, Thhalv10028393m.g, Thhalv10028402m.g,
Thhalv10028412m.g, Thhalv10028436m.g, Thhalv10028541m.g, Thhalv10028553m.g, Thhalv10028570m.g, Thhalv10028626m.g, Thhalv10028644m.g, Thhalv10028645m.g, Thhalv10028706m.g, Thhalv10028711m.g, Thhalv10028747m.g, Thhalv10028895m.g, Thhalv10028897m.g, Thhalv10028915m.g, Thhalv10028926m.g, Thhalv10028980m.g, Thhalv10028984m.g, Thhalv10028986m.g, Thhalv10029017m.g, Thhalv10029035m.g, Thhalv10029052m.g, Thhalv10029064m.g, Thhalv10029107m.g, Thhalv10029108m.g, Thhalv10029110m.g,
Thhalv10029111m.g, Thhalv10029129m.g, Thhalv10029197m.g, Thhalv10029206m.g, Thhalv10029211m.g, Thhalv10029223m.g, Thhalv10029225m.g, Thhalv10029233m.g, Thhalv10029259m.g, Thhalv10029264m.g, Thhalv10029272m.g, Thhalv10029275m.g, Thhalv10029282m.g, Thhalv10029326m.g, Thhalv10029338m.g, Thhalv10029345m.g, Thhalv10029356m.g, Thhalv10029369m.g, Thhalv10029385m.g, Thhalv10029407m.g, Thhalv10029427m.g, Thhalv10029433m.g, Thhalv10029472m.g, Thhalv10029473m.g, Thhalv10029481m.g,
Thhalv10029488m.g, Thhalv10029515m.g, Thhalv10029530m.g

Regulon: Thhalv10022374m.g targets
